EMBL GEMs Suttonella ornithocola CCUG 49457: Citric Acid Cycle
Organism: Suttonella ornithocola CCUG 49457
10 reactions and 12 genes.
The model file names no subsystems; reactions are grouped by the subsystem or pathway that their identifiers have in BiGG, VMH, KEGG or MetaCyc, so a group may be only a fragment of its pathway.

reaction | equation | compartment | EC | gene rule | PMID
AKGDb: Oxoglutarate dehydrogenase (dihydrolipoamide S-succinyltransferase) | CoA + S Succinyldihydrolipoamide => Succinyl-CoA + Dihydrolipoamide | cytosol | 2.3.1.61 | WP_072575661.1 | -
SUCOAS: Succinyl-CoA synthetase (ADP-forming) | ATP + CoA + Succinate <=> ADP + Phosphate + Succinyl-CoA | cytosol | 6.2.1.5 | WP_072577049.1 and WP_072577050.1 | -
FUM: Fumarase | Fumarate + H2O <=> L-Malate | cytosol | 4.2.1.2 | WP_072576428.1 | -
MDH: Malate dehydrogenase | L-Malate + NAD+ <=> H+ + NADH + Oxaloacetate | cytosol | 1.1.1.37 | WP_072575819.1 or WP_072577498.1 | -
CS: Citrate synthase | Acetyl-CoA + H2O + Oxaloacetate => Citrate + CoA + H+ | cytosol | 2.3.3.3 | WP_072577234.1 | -
ACONT: Aconitase | Citrate <=> Isocitrate | cytosol | 4.2.1.3 | WP_072576763.1 | -
ACONTb: Aconitase (half-reaction B, Isocitrate hydro-lyase) | Cis-Aconitate + H2O <=> Isocitrate | cytosol | 4.2.1.3 | WP_072576763.1 | -
ICDHyr: Isocitrate dehydrogenase (NADP) | Isocitrate + NADP+ <=> 2-Oxoglutarate + CO2 + NADPH | cytosol | 1.1.1.42 | WP_072576459.1 | -
AKGDH: 2-Oxogluterate dehydrogenase | 2-Oxoglutarate + CoA + NAD+ => CO2 + NADH + Succinyl-CoA | cytosol | 2.3.1.61 | (WP_072575424.1 and WP_072575661.1 and WP_072576873.1) or (WP_072575660.1 and WP_072575661.1 and WP_072576873.1) | -
ACONTa: Aconitase (half-reaction A, Citrate hydro-lyase) | Citrate <=> Cis-Aconitate + H2O | cytosol | 4.2.1.3 | WP_072576763.1 | -